7,8-dihydroneopterin triphosphate biosynthesis in Pelagimonas varians

Class: Cofactor biosynthesis. Proteins placed by automatic annotation (unreviewed entries).

Sub-pathway: 7,8-dihydroneopterin triphosphate from GTP
Step 1 of 1: GTP cyclohydrolase I (EC 3.5.4.16). Genes: folE2 (PEV8663_03520, A0A238KX26)
  GTP + H2O = 7,8-dihydroneopterin 3'-triphosphate + formate + H(+) [RHEA:17473]
